# RNA processing > RNA modification

Organism: Cucumis sativus L.
Source: MapMan bin assignment (PLAZA 5.0)

RNA processing > RNA modification > adenosine deamination (3):
CsaV3_1G031890, CsaV3_6G000430, CsaV3_6G042510

RNA processing > RNA modification > histidine-tRNA maturation (1):
- CsaV3_6G042230

RNA processing > RNA modification > tRNA-derived fragment biogenesis (13):
CsaV3_3G035380 CsaV3_3G036320 CsaV3_3G036400 CsaV3_3G036410 CsaV3_3G036550 CsaV3_3G041380 CsaV3_3G041400 CsaV3_4G009480 CsaV3_5G032730 CsaV3_5G038030 CsaV3_5G038060 CsaV3_7G026270 CsaV3_7G027100

RNA processing > RNA modification > N6-threonylcarbamoylation (8):
- CsaV3_3G018580
- CsaV3_1G029540
- CsaV3_1G039420
- CsaV3_3G027000
- CsaV3_5G026930
- CsaV3_3G019760
- CsaV3_3G009810
- CsaV3_1G012730

RNA processing > RNA modification > pseudouridylation (16):
- CsaV3_1G000320
- CsaV3_1G004580
- CsaV3_1G036700
- CsaV3_1G045590
- CsaV3_2G007010
- CsaV3_2G024410
- CsaV3_2G033400
- CsaV3_4G037020
- CsaV3_4G037060
- CsaV3_5G025780
- CsaV3_5G027020
- CsaV3_5G029790
- CsaV3_6G000260
- CsaV3_6G004840
- CsaV3_7G008150
- CsaV3_UNG004080

RNA processing > RNA modification > dihydrouridylation (4):
CsaV3_2G035640, CsaV3_3G032090, CsaV3_6G044650, CsaV3_7G000530

RNA processing > RNA modification > thiolation (5):
- CsaV3_3G039700
- CsaV3_3G018980
- CsaV3_6G005910
- CsaV3_3G004900
- CsaV3_2G024550

RNA processing > RNA modification > methylthiolation (1):
- CsaV3_5G040460

RNA processing > RNA modification > tRNA methylation (31):
CsaV3_3G044270, CsaV3_1G015560, CsaV3_2G029460, CsaV3_1G037790, CsaV3_3G034060, CsaV3_5G038660, CsaV3_6G013880, CsaV3_7G022230, CsaV3_7G014960, CsaV3_3G031590, CsaV3_7G015010, CsaV3_UNG189490, CsaV3_7G027950, CsaV3_4G035790, CsaV3_2G031130, CsaV3_2G002470, CsaV3_7G014980, CsaV3_3G002270, CsaV3_2G029680, CsaV3_7G015000, CsaV3_2G033630, CsaV3_UNG197500, CsaV3_7G014950, CsaV3_7G030430, CsaV3_7G014970,
CsaV3_UNG187480, CsaV3_6G045280, CsaV3_3G041530, CsaV3_UNG114880, CsaV3_3G041540, CsaV3_7G034980

RNA processing > RNA modification > mRNA methylation (11):
CsaV3_1G001270, CsaV3_1G041550, CsaV3_1G044110, CsaV3_3G000940, CsaV3_3G034230, CsaV3_3G038030, CsaV3_4G004180, CsaV3_6G000120, CsaV3_6G047040, CsaV3_6G049150, CsaV3_7G028530

RNA processing > RNA modification > acetylation (4):
- CsaV3_1G043000
- CsaV3_1G039600
- CsaV3_1G042320
- CsaV3_6G042250

Identifier: 16.5
Parent bin: RNA processing
Child terms with annotated genes: RNA processing > RNA modification > adenosine deamination (3); RNA processing > RNA modification > histidine-tRNA maturation (1); RNA processing > RNA modification > tRNA-derived fragment biogenesis (13); RNA processing > RNA modification > N6-threonylcarbamoylation (8); RNA processing > RNA modification > pseudouridylation (16); RNA processing > RNA modification > dihydrouridylation (4); RNA processing > RNA modification > thiolation (5); RNA processing > RNA modification > methylthiolation (1); RNA processing > RNA modification > tRNA methylation (31); RNA processing > RNA modification > mRNA methylation (11); RNA processing > RNA modification > acetylation (4)
